Urea cycle in Ureibacillus massiliensis 4400831 = CIP 108448 = CCUG 49529

Class: Nitrogen metabolism. Proteins placed by automatic annotation (unreviewed entries).

Sub-pathway: L-ornithine and urea from L-arginine
Step 1 of 1: arginase (EC 3.5.3.1). Genes: CD30_15370 (A0A0A3IYQ3)
  L-arginine + H2O = urea + L-ornithine [RHEA:20569]
